Organism: Thetidibacter halocola. Proteins placed by automatic annotation (unreviewed entries).

Sub-pathway: (S)-tetrahydrodipicolinate from L-aspartate
Step 1 of 4: aspartate kinase (EC 2.7.2.4). Genes: KB874_03205 (A0A8J7WD17)
  L-aspartate + ATP = 4-phospho-L-aspartate + ADP [RHEA:23776]
Step 2 of 4: aspartate-semialdehyde dehydrogenase (EC 1.2.1.11). Genes: asd (KB874_17335, A0A8J8B9S7)
  L-aspartate 4-semialdehyde + phosphate + NADP(+) = 4-phospho-L-aspartate + NADPH + H(+) [RHEA:24284]
Step 3 of 4: 4-hydroxy-tetrahydrodipicolinate synthase (EC 4.3.3.7). Genes: dapA (KB874_19710, A0A8J7WH39)
  L-aspartate 4-semialdehyde + pyruvate = (2S,4S)-4-hydroxy-2,3,4,5-tetrahydrodipicolinate + H2O + H(+) [RHEA:34171]
Step 4 of 4: 4-hydroxy-tetrahydrodipicolinate reductase (EC 1.17.1.8). Genes: dapB (KB874_19770, A0A8J7WJE6)
  (S)-2,3,4,5-tetrahydrodipicolinate + NADP(+) + H2O = (2S,4S)-4-hydroxy-2,3,4,5-tetrahydrodipicolinate + NADPH + H(+) [RHEA:35331]
  (S)-2,3,4,5-tetrahydrodipicolinate + NAD(+) + H2O = (2S,4S)-4-hydroxy-2,3,4,5-tetrahydrodipicolinate + NADH + H(+) [RHEA:35323]

Sub-pathway: LL-2,6-diaminopimelate from (S)-tetrahydrodipicolinate (succinylase route)
Step 1 of 3: 2,3,4,5-tetrahydropyridine-2,6-dicarboxylate N-succinyltransferase (EC 2.3.1.117). Genes: dapD (KB874_17355, A0A8J8B9G9)
  (S)-2,3,4,5-tetrahydrodipicolinate + succinyl-CoA + H2O = (S)-2-succinylamino-6-oxoheptanedioate + CoA [RHEA:17325]
Step 3 of 3: succinyl-diaminopimelate desuccinylase (EC 3.5.1.18). Genes: dapE (KB874_17370, A0A8J7WDZ8)
  N-succinyl-(2S,6S)-2,6-diaminopimelate + H2O = (2S,6S)-2,6-diaminopimelate + succinate [RHEA:22608]

Sub-pathway: DL-2,6-diaminopimelate from LL-2,6-diaminopimelate
Step 1 of 1: diaminopimelate epimerase (EC 5.1.1.7). Genes: dapF (KB874_17915, A0A8J7WIN6)
  (2S,6S)-2,6-diaminopimelate = meso-2,6-diaminopimelate [RHEA:15393]

Sub-pathway: L-lysine from DL-2,6-diaminopimelate
Step 1 of 1: diaminopimelate decarboxylase (EC 4.1.1.20). Genes: lysA (KB874_05525, A0A8J8B8X2)
  meso-2,6-diaminopimelate + H(+) = L-lysine + CO2 [RHEA:15101]

Pathway: L-lysine biosynthesis via DAP pathway (amino-acid biosynthesis) in Thetidibacter halocola.
